Organism: Lotus japonicus
Source: MapMan bin assignment (MapMan store resource 543)

Genes assigned to this bin (1):
- lotjagi5g1v0309800

MapMan bin: Protein biosynthesis > translation initiation > Pre-Initiation Complex (PIC) module > eIF2 Met-tRNA binding factor activity > eIF2B GDP recycling complex > component eIF2B-epsilon
Identifier: 17.3.1.2.4.5
Parent bin: Protein biosynthesis > translation initiation > Pre-Initiation Complex (PIC) module > eIF2 Met-tRNA binding factor activity > eIF2B GDP recycling complex
